Protein homeostasis > ubiquitin-proteasome system > 26S proteasome > 19S regulatory particle > non-ATPase components > regulatory component RPN2
Lolium perenne, MapMan bin assignment (PLAZA 5.0)

Identifier: 19.2.5.2.2.2
Parent bin: Protein homeostasis > ubiquitin-proteasome system > 26S proteasome > 19S regulatory particle > non-ATPase components

Genes assigned to this bin (2):
- V3.Lp_chr2_0G20794
- V3.Lp_chr7_0.1G7378
